# Acarbose and validamycin biosynthesis - Erythrobacter mangrovi
KEGG pathway emv00525
Organism: Erythrobacter mangrovi (Prokaryotes > Bacteria > Alphaproteobacteria > Erythrobacter)
Derived from the reference map by orthology, which does not show that the pathway is active here.
Class: Metabolism > Biosynthesis of other secondary metabolites

Reactions:
- D-Glucose 1-phosphate => dTDP-glucose. dTTP + D-Glucose 1-phosphate <=> Diphosphate + dTDP-glucose (R02328, EC 2.7.7.24). Catalysed by glucose-1-phosphate thymidylyltransferase: rfbA (HQR01_13570).
- dTDP-glucose => dTDP-4-oxo-6-deoxy-D-glucose. dTDP-glucose <=> dTDP-4-oxo-6-deoxy-D-glucose + H2O (R06513, EC 4.2.1.46). Catalysed by dTDP-glucose 4,6-dehydratase: rfbB (HQR01_13585).

Compounds on the reference map, across all species:
D-Glucose 1-phosphate; dTDP-glucose; dTDP-4-amino-4,6-dideoxy-D-glucose; Acarbose; dTDP-4-oxo-6-deoxy-D-glucose; Validamycin A; 2-epi-5-epi-Valiolone; 2-epi-5-epi-Valiolone 7-phosphate; 5-epi-Valiolone 7-phosphate; 5-epi-Valiolone; 2-Keto-5-epi-valiolone; Valienone; Valienone 7-phosphate; Salbostatin; Cetoniacytone A; Validoxylamine A; alpha-D-Sedoheptulopyranose 7-phosphate; Acarbose 7IV-phosphate; 5-epi-Valiolol 7-phosphate; 1-epi-Valienol 7-phosphate; 1,7-Diphospho-1-epi-valienol; NDP-1-epi-valienol 7-phosphate; dTDP-acarviose-7-phosphate; 1-epi-Valienol 1-phosphate; NDP-1-epi-valienol; Salbostatin 6'-phosphate; Validamine 7-phosphate; Validone 7-phosphate; Validoxylamine A 7'-phosphate; 2-Amino-5-epi-valiolone; 2-Aminovalienone; Cetoniacytone B; Validamycin B; Valienol 1-phosphate; GDP-valienol; Valienol 7-phosphate

Related pathways:
- Pentose phosphate pathway; Amino sugar and nucleotide sugar metabolism
